L-phenylalanine biosynthesis in Halovulum dunhuangense

Class: Amino-acid biosynthesis. Proteins placed by automatic annotation (unreviewed entries).

Sub-pathway: phenylpyruvate from prephenate
Step 1 of 1: prephenate dehydratase (EC 4.2.1.51). Genes: HMH01_13690 (A0A849L5U7)
  prephenate + H(+) = 3-phenylpyruvate + CO2 + H2O [RHEA:21648]
